Organism: Nitrospirillum amazonense. Proteins placed by automatic annotation (unreviewed entries).

Sub-pathway: lipid IV(A) from (3R)-3-hydroxytetradecanoyl-[acyl-carrier-protein] and UDP-N-acetyl-alpha-D-glucosamine
Step 1 of 6: acyl-[acyl-carrier-protein]--UDP-N-acetylglucosamine O-acyltransferase (EC 2.3.1.129). Genes: lpxA (FBZ88_104240, A0A560G5K4), lpxA (FBZ90_103216, A0A560HF99)
  a (3R)-hydroxyacyl-[ACP] + UDP-N-acetyl-alpha-D-glucosamine = a UDP-3-O-[(3R)-3-hydroxyacyl]-N-acetyl-alpha-D-glucosamine + holo-[ACP] [RHEA:67812]
Step 2 of 6: UDP-3-O-acyl-N-acetylglucosamine deacetylase (EC 3.5.1.108). Genes: lpxC (FBZ88_107155, A0A560FZC8), lpxC (FBZ90_102166, A0A560HGU0)
  a UDP-3-O-[(3R)-3-hydroxyacyl]-N-acetyl-alpha-D-glucosamine + H2O = a UDP-3-O-[(3R)-3-hydroxyacyl]-alpha-D-glucosamine + acetate [RHEA:67816]
Step 6 of 6: tetraacyldisaccharide 4'-kinase (EC 2.7.1.130). Genes: lpxK (FBZ88_12536, A0A560F6W9), lpxK (FBZ90_102403, A0A560HG72)
  a lipid A disaccharide + ATP = a lipid IVA + ADP + H(+) [RHEA:67840]

Pathway: lipid IV(A) biosynthesis (glycolipid biosynthesis) in Nitrospirillum amazonense.
